L-threonine degradation via oxydo-reductase pathway in Marinifilum flexuosum

Class: Amino-acid degradation. Proteins placed by automatic annotation (unreviewed entries).

Sub-pathway: glycine from L-threonine
Step 1 of 2: L-threonine 3-dehydrogenase (EC 1.1.1.103). Genes: tdh (BXY64_1343, A0A419X985)
  L-threonine + NAD(+) = (2S)-2-amino-3-oxobutanoate + NADH + H(+) [RHEA:13161]
Step 2 of 2: glycine C-acetyltransferase (EC 2.3.1.29). Genes: kbl (BXY64_0330, A0A419X6F8)
  glycine + acetyl-CoA = (2S)-2-amino-3-oxobutanoate + CoA [RHEA:20736]
